One subsystem of EMBL GEMs Rhodonellum psychrophilum GCM71 DSM 17998, a genome-scale metabolic model of Rhodonellum psychrophilum GCM71 DSM 17998: 13 reactions and 18 genes.
The model file names no subsystems; reactions are grouped by the subsystem or pathway that their identifiers have in BiGG, VMH, KEGG or MetaCyc, so a group may be only a fragment of its pathway.

1. Calcium transport via ABC system, EC 3.6.3.8
   ATP [cytosol] + H2O [cytosol] + Calcium [extracellular space] -> ADP [cytosol] + Calcium [cytosol] + H+ [cytosol] + Phosphate [cytosol]
   Genes: WP_019597087.1 or WP_019599634.1

2. Fumarate reductase
   Fumarate + Ubiquinol-8 -> Ubiquinone-8 + Succinate  (cytosol)

3. Glucose dehydrogenase (ubiquinone-8 as acceptor)
   Ubiquinone-8 [cytosol] + D-Glucose [extracellular space] + H2O [extracellular space] -> Ubiquinol-8 [cytosol] + D-Gluconate [extracellular space] + H+ [extracellular space]
   Genes: WP_026333796.1

4. Glucose dehydrogenase (ubiquinone-8 as acceptor) (periplasm)
   Ubiquinone-8 [cytosol] + D-Glucose [periplasm] + H2O [periplasm] -> Ubiquinol-8 [cytosol] + D-Gluconate [periplasm] + H+ [periplasm]
   Genes: WP_019598446.1 or WP_019600571.1 or WP_026333796.1

5. NADPH Quinone Reductase (Ubiquinone-8)
   H+ + Nicotinamide adenine dinucleotide phosphate - reduced + Ubiquinone-8 -> Nicotinamide adenine dinucleotide phosphate + Ubiquinol-8  (cytosol)
   Genes: WP_019598481.1

6. NAD transhydrogenase, EC 1.6.1.3
   Nicotinamide adenine dinucleotide + Nicotinamide adenine dinucleotide phosphate - reduced -> Nicotinamide adenine dinucleotide - reduced + Nicotinamide adenine dinucleotide phosphate  (cytosol)
   Genes: (WP_019598686.1 and WP_026333729.1) or (WP_019598686.1 and WP_019598687.1 and WP_026333729.1)

7. Nitrite Reductase (NADH), EC 1.7.1.4
   5 H+ + 3 Nicotinamide adenine dinucleotide - reduced + Nitrite -> 2 H2O + 3 Nicotinamide adenine dinucleotide + Ammonium  (cytosol)
   Genes: WP_019600621.1 and WP_019600622.1

8. QRr
   H+ + Nicotinamide adenine dinucleotide phosphate - reduced + Ubiquinone -> Nicotinamide adenine dinucleotide phosphate + Ubiquinol  (cytosol)
   Genes: WP_019596089.1

9. Tetrathionate Dehydrogenase Demethylmenaquinol 8 periplasm
   2-Demethylmenaquinol 8 [cytosol] + Tetrathionate [periplasm] -> 2-Demethylmenaquinone 8 [cytosol] + 2 H+ [periplasm] + 2 Thiosulfate [periplasm]

10. Thiosulfate Dehydrogenase Demethylmenaquinol 8  periplasm
   2-Demethylmenaquinol 8 [cytosol] + 2 H+ [periplasm] + Thiosulfate [periplasm] -> 2-Demethylmenaquinone 8 [cytosol] + 2 H+ [cytosol] + Hydrogen sulfide [periplasm] + Sulfite [periplasm]

11. NAD(P) transhydrogenase, EC 1.6.1.1
   Nicotinamide adenine dinucleotide - reduced [cytosol] + Nicotinamide adenine dinucleotide phosphate [cytosol] + 2 H+ [extracellular space] -> 2 H+ [cytosol] + Nicotinamide adenine dinucleotide [cytosol] + Nicotinamide adenine dinucleotide phosphate - reduced [cytosol]
   Genes: WP_019598686.1 and WP_026333729.1

12. NAD(P) transhydrogenase (periplasm), EC 1.6.1.1
   Nicotinamide adenine dinucleotide - reduced [cytosol] + Nicotinamide adenine dinucleotide phosphate [cytosol] + 2 H+ [periplasm] -> 2 H+ [cytosol] + Nicotinamide adenine dinucleotide [cytosol] + Nicotinamide adenine dinucleotide phosphate - reduced [cytosol]
   Genes: WP_019598686.1 and WP_026333729.1

13. Thioredoxin reductase (NADPH), EC 1.8.1.9
   H+ + Nicotinamide adenine dinucleotide phosphate - reduced + Oxidized thioredoxin -> Nicotinamide adenine dinucleotide phosphate + Reduced thioredoxin  (cytosol)
   Genes: WP_019598272.1 or WP_019599377.1 or WP_019599795.1 or WP_019600248.1 or (WP_019595890.1 and WP_019600248.1) or (WP_019596828.1 and WP_019600248.1)

Subsystem: Oxidative Phosphorylation